Organism: Nocardioides dokdonensis FR1436. Proteins placed by automatic annotation (unreviewed entries).

Member: UDP-glucose 4-epimerase (EC 5.1.3.2). Genes: galE_2 (I601_2784, A0A1A9GNG1)
  UDP-alpha-D-glucose = UDP-alpha-D-galactose [RHEA:22168]

Pathway: galactose metabolism (carbohydrate metabolism) in Nocardioides dokdonensis FR1436.
